MapMan bin: Chromatin organisation > DNA methylation > ROS1-mediated DNA demethylation > ROS1-recruitment complex > component IDM2/IDM3
Species: Brassica napus
Database: MapMan bin assignment (PLAZA 5.0)
Identifier: 12.5.3.2.3
Parent bin: Chromatin organisation > DNA methylation > ROS1-mediated DNA demethylation > ROS1-recruitment complex

Genes assigned to this bin (4):
A07p15440 C01p34570 A01p27160 C07p22750
